AGORA2 Mycoplasma pneumoniae M129 B7: Thiamine metabolism
Organism: Mycoplasma pneumoniae M129 B7
4 reactions and 3 genes.
Reactions are grouped by the subsystem they have in other AGORA2 strains.

1. tRNA uracil 4-sulfurtransferase
   Adenylyl-[ThiS protein] + S-sulfanylcysteine-[IscS protein] + Nicotinamide adenine dinucleotide phosphate - reduced <-> AMP + HS-[IscS protein] + Nicotinamide adenine dinucleotide phosphate + Thiocarboxy-[ThiS protein]  (cytoplasm)
   Genes: 1238993.3.639_21.peg

2. thiazole phosphate synthesis
   ATP + L-cysteine + 1-deoxy-D-xylulose 5-phosphate + L-tyrosine -> 4-Hydroxy-benzyl alcohol + 4-Methyl-5-(2-phosphoethyl)-thiazole + L-alanine + AMP + Carbon dioxide + Water + proton + Diphosphate  (cytoplasm)
   Genes: unknown gene and WP_010874843.1 and unknown genes

3. Thiamin Pyrophosphokinase (Ec 2.7.6.2)
   ATP + Thiamin -> AMP + proton + Thiamine diphosphate  (cytoplasm)

4. thiamine kinase, EC 2.7.1.89
   ATP + Thiamin -> ADP + proton + Thiamin monophosphate  (cytoplasm)
   Genes: WP_015344923.1